L-phenylalanine biosynthesis in Lentzea albida

Class: Amino-acid biosynthesis. Proteins placed by automatic annotation (unreviewed entries).

Sub-pathway: phenylpyruvate from prephenate
Step 1 of 1: prephenate dehydratase (EC 4.2.1.51). Genes: SAMN04488000_101103 (A0A1H9ABV3)
  prephenate + H(+) = 3-phenylpyruvate + CO2 + H2O [RHEA:21648]
